Pathway: Viral life cycle - HIV-1 - Aeromicrobium chenweiae
KEGG pathway aez03250
Organism: Aeromicrobium chenweiae (Prokaryotes > Bacteria > Actinomycetota > Aeromicrobium)
The steps and any description are KEGG's general ones. This genome's genes are matched to them by orthology.
Class: Genetic Information Processing > Information processing in viruses

[Genes]
  C3E78_00145: peptidylprolyl isomerase [K03767; EC 5.2.1.8]
